Peroxisome - yeast - Malassezia globosa
KEGG pathway mgl04149
Organism: Malassezia globosa (Eukaryotes > Fungi > Basidiomycetes > Malasseziomycetes)
Derived from the reference map by orthology, which does not show that the pathway is active here.
Class: Cellular Processes > Transport and catabolism

Genes
MGL_1638: hypothetical protein [K10956]
MGL_1886: hypothetical protein [K09481]
MGL_1800: hypothetical protein [K07342]
MGL_2053: hypothetical protein [K01551; EC 7.3.2.7, 7.3.-.-]
MGL_2991: hypothetical protein [K28906]
MGL_2395: hypothetical protein [K28907]
MGL_2503: hypothetical protein [K17279]
MGL_1534: hypothetical protein [K13335]
MGL_2303: hypothetical protein [K13336]
MGL_1088: hypothetical protein [K13337]
MGL_1626: hypothetical protein [K13342]
MGL_2427: hypothetical protein [K13342]
MGL_3661: hypothetical protein [K13341]
MGL_0941: hypothetical protein [K13343]
MGL_2928: hypothetical protein [K13344]
MGL_3799: hypothetical protein [K28901]
MGL_0249: hypothetical protein [K06664; EC 2.3.2.27, 2.3.2.36]
MGL_2667: hypothetical protein [K13346; EC 2.3.2.27]
MGL_1762: hypothetical protein [K13345]
MGL_0325: hypothetical protein [K10689; EC 2.3.2.23]
MGL_0391: hypothetical protein [K13338; EC 3.6.4.-]
MGL_3808: hypothetical protein [K13339; EC 3.6.4.-]
MGL_3415: hypothetical protein [K13352]
MGL_0411: hypothetical protein [K17970]
MGL_2866: hypothetical protein [K17065; EC 3.6.5.5]
MGL_1150: hypothetical protein [K06030; EC 3.6.5.-]
MGL_4082: hypothetical protein [K17775]
MGL_0129: hypothetical protein [K01897; EC 6.2.1.3]
MGL_3626: hypothetical protein [K01897; EC 6.2.1.3]
MGL_4209: hypothetical protein [K00232; EC 1.3.3.6]
MGL_3316: hypothetical protein [K14729; EC 4.2.1.-, 1.1.1.-]
MGL_3510: hypothetical protein [K07513; EC 2.3.1.16]
MGL_1622: hypothetical protein [K13237; EC 1.3.1.124]
MGL_2611: hypothetical protein [K00624; EC 2.3.1.7]
MGL_3429: hypothetical protein [K00624; EC 2.3.1.7]
MGL_0837: hypothetical protein [K22133; EC 6.2.1.8]
MGL_1821: hypothetical protein [K00031; EC 1.1.1.42]
MGL_1697: hypothetical protein [K28998; EC 3.1.1.1]
MGL_2703: hypothetical protein [K00026; EC 1.1.1.37]
MGL_3809: hypothetical protein [K00026; EC 1.1.1.37]
MGL_1342: hypothetical protein [K01638; EC 2.3.3.9]
MGL_3528: hypothetical protein [K14454; EC 2.6.1.1]
MGL_3298: hypothetical protein [K01705; EC 4.2.1.36]
MGL_2451: hypothetical protein [K00006; EC 1.1.1.8]
MGL_1130: hypothetical protein [K00383; EC 1.8.1.7]
MGL_1656: hypothetical protein [K29001; EC 1.8.5.1, 2.5.1.18]
MGL_0910: hypothetical protein [K06944; EC 3.6.5.-]
MGL_0184: hypothetical protein [K12200]
MGL_0486: hypothetical protein [K15628; EC 7.6.2.4]
(ALD),: peroxisomal long-chain fatty acid import protein [EC:7.6.2.4]
MGL_1636: hypothetical protein [K15628; EC 7.6.2.4]
MGL_1460: hypothetical protein [K13354]
MGL_2277: hypothetical protein [K13354]
MGL_2177: hypothetical protein [K22139]
MGL_3651: hypothetical protein [K05863]
